# Carbon fixation in photosynthetic organisms - Exiguobacterium mexicanum
KEGG pathway emex00710
Organism: Exiguobacterium mexicanum (Prokaryotes > Bacteria > Bacilli > Exiguobacterium)
Genes are placed on KEGG's reference pathway by orthology. The organism may not use every step.
Only part of this genome's gene assignments is listed here.
Class: Metabolism > Energy metabolism

Reductive pentose phosphate cycle (Calvin cycle) (module M00165, partly present)
1) CO2 + D-Ribulose 1,5-bisphosphate => 3-Phospho-D-glycerate. Reaction R00024.
2) 3-Phospho-D-glycerate => 3-Phospho-D-glyceroyl phosphate. Reaction R01512.
3) 3-Phospho-D-glyceroyl phosphate => D-Glyceraldehyde 3-phosphate. D-Glyceraldehyde 3-phosphate + Orthophosphate + NAD+ <=> 3-Phospho-D-glyceroyl phosphate + NADH + H+ (R01061, EC 1.2.1.12). Catalysed by glyceraldehyde 3-phosphate dehydrogenase (phosphorylating): gap (ACNOIU_04530).
4) D-Glyceraldehyde 3-phosphate <=> Glycerone phosphate (R01015, EC 5.3.1.1). Catalysed by triosephosphate isomerase (TIM): tpiA (ACNOIU_04540).
5) D-Glyceraldehyde 3-phosphate + Glycerone phosphate => D-Fructose 1,6-bisphosphate. Reaction R01068.
6) D-Fructose 1,6-bisphosphate => D-Fructose 6-phosphate. D-Fructose 1,6-bisphosphate + H2O <=> D-Fructose 6-phosphate + Orthophosphate (R00762, EC 3.1.3.11). Catalysed by fructose-1,6-bisphosphatase II: glpX (ACNOIU_02210), glpX (ACNOIU_04820).
7) D-Fructose 6-phosphate + D-Glyceraldehyde 3-phosphate <=> D-Erythrose 4-phosphate + D-Xylulose 5-phosphate (R01067, EC 2.2.1.1). Catalysed by transketolase: tkt (ACNOIU_06720).
8) D-Erythrose 4-phosphate + Glycerone phosphate => Sedoheptulose 1,7-bisphosphate. Reaction R01829.
9) From the product of step 7: D-Erythrose 4-phosphate + D-Fructose 6-phosphate => Sedoheptulose 7-phosphate + D-Glyceraldehyde 3-phosphate. Sedoheptulose 7-phosphate + D-Glyceraldehyde 3-phosphate <=> D-Erythrose 4-phosphate + D-Fructose 6-phosphate (R08575, EC 2.2.1.2). Catalysed by transaldolase: fsa (ACNOIU_02200).
10) From the product of step 8: Sedoheptulose 1,7-bisphosphate => Sedoheptulose 7-phosphate. Reaction R01845.
11) Sedoheptulose 7-phosphate + D-Glyceraldehyde 3-phosphate <=> D-Ribose 5-phosphate + D-Xylulose 5-phosphate (R01641, EC 2.2.1.1). Catalysed by transketolase: tkt.
12) D-Ribose 5-phosphate <=> D-Ribulose 5-phosphate (R01056, EC 5.3.1.6). Catalysed by ribose 5-phosphate isomerase B: rpiB (ACNOIU_02270).
13) From the product of step 11: D-Xylulose 5-phosphate => D-Ribulose 5-phosphate. Reaction R01529.
14) D-Ribulose 5-phosphate => D-Ribulose 1,5-bisphosphate. Reaction R01523.

Further reactions
Oxaloacetate => (S)-Malate. (S)-Malate + NAD+ <=> Oxaloacetate + NADH + H+ (R00342, EC 1.1.1.37). Catalysed by malate dehydrogenase: mdh (ACNOIU_05420).
Oxaloacetate => Phosphoenolpyruvate. ATP + Oxaloacetate <=> ADP + Phosphoenolpyruvate + CO2 (R00341, EC 4.1.1.49). Catalysed by phosphoenolpyruvate carboxykinase (ATP): pckA (ACNOIU_05035).
